L-cysteine biosynthesis in Cedecea lapagei

Class: Amino-acid biosynthesis. Proteins placed by automatic annotation (unreviewed entries).

Sub-pathway: L-cysteine from L-serine
Step 1 of 2: serine O-acetyltransferase (EC 2.3.1.30). Genes: cysE_3 (NCTC11466_04515, A0A447V8H6)
  L-serine + acetyl-CoA = O-acetyl-L-serine + CoA [RHEA:24560]
Step 2 of 2: cysteine synthase (EC 2.5.1.47). Genes: cysM (NCTC11466_01171, A0A3S4MDS3), cysK_1 (NCTC11466_01177, A0A447UZ89)
  O-acetyl-L-serine + hydrogen sulfide = L-cysteine + acetate [RHEA:14829]
